L-arginine degradation via AST pathway in Sphingomonas turrisvirgatae

Class: Amino-acid degradation. Proteins placed by automatic annotation (unreviewed entries).

Sub-pathway: L-glutamate and succinate from L-arginine
Step 2 of 5: N-succinylarginine dihydrolase (EC 3.5.3.23). Genes: astB (BFL28_14535, A0A1E3LX85)
  N(2)-succinyl-L-arginine + 2 H2O + 2 H(+) = N(2)-succinyl-L-ornithine + 2 NH4(+) + CO2 [RHEA:19533]
